Path2Models BMID000000141889: Limonene and pinene degradation
Organism: Leishmania braziliensis MHOM/BR/75/M2904
1 reaction and 1 gene.
The model assigns no subsystems; reactions are grouped by the KEGG pathway of their KEGG reaction, so a group may be only a fragment of its pathway. Arrows are two-way because the pipeline did not curate directions.

1. Aldehyde:NAD+ oxidoreductase (MNXR4546_i), EC 1.2.1.3
   H2O + perillyl aldehyde + NAD(+) ⇌ 2 H(+) + NADH(2-) + perillate  (intracellular)
   Genes: LBRM_25_1100